EMBL GEMs Ornithinibacillus scapharcae TW25: Sterol Biosynthesis
Organism: Ornithinibacillus scapharcae TW25
6 reactions and 3 genes.
The model file names no subsystems; reactions are grouped by the subsystem or pathway that their identifiers have in BiGG, VMH, KEGG or MetaCyc, so a group may be only a fragment of its pathway.

reaction | equation | compartment | EC | gene rule | PMID
Mevalonate kinase  atp | ATP + R Mevalonate => ADP + H+ + R 5 Phosphomevalonate | cytosol | 2.7.1.36 | WP_010099569.1 | -
Phosphomevalonate kinase | ATP + R 5 Phosphomevalonate => ADP + R 5 Diphosphomevalonate | cytosol | 2.7.4.2 | WP_010099567.1 | -
Diphosphomevalonate decarboxylase | ATP + R 5 Diphosphomevalonate => ADP + CO2 + Isopentenyl diphosphate + Phosphate | cytosol | 4.1.1.33 | WP_010099568.1 | -
Mevalonate kinase  ctp | CTP + R Mevalonate => CDP + H+ + R 5 Phosphomevalonate | cytosol | 2.7.1.36 | WP_010099569.1 | -
Mevalonate kinase  gtp | GTP + R Mevalonate => GDP + H+ + R 5 Phosphomevalonate | cytosol | 2.7.1.36 | WP_010099569.1 | -
Mevalonate kinase  utp | UTP + R Mevalonate => H+ + UDP + R 5 Phosphomevalonate | cytosol | 2.7.1.36 | WP_010099569.1 | -